Organism: Anaerosporobacter mobilis DSM 15930. Proteins placed by automatic annotation (unreviewed entries).

Sub-pathway: chorismate from D-erythrose 4-phosphate and phosphoenolpyruvate
Step 1 of 7: 3-deoxy-7-phosphoheptulonate synthase (EC 2.5.1.54). Genes: SAMN02746066_00110 (A0A1M7EQ01)
  D-erythrose 4-phosphate + phosphoenolpyruvate + H2O = 7-phospho-2-dehydro-3-deoxy-D-arabino-heptonate + phosphate [RHEA:14717]
Step 2 of 7: 3-dehydroquinate synthase (EC 4.2.3.4). Genes: aroB (SAMN02746066_01065, A0A1M7GR90)
  7-phospho-2-dehydro-3-deoxy-D-arabino-heptonate = 3-dehydroquinate + phosphate [RHEA:21968]
Step 3 of 7: 3-dehydroquinate dehydratase (EC 4.2.1.10). Genes: aroQ (SAMN02746066_00092, A0A1M7EPC6), aroQ (SAMN02746066_01716, A0A1M7I821)
  3-dehydroquinate = 3-dehydroshikimate + H2O [RHEA:21096]
Step 5 of 7: shikimate kinase (EC 2.7.1.71). Genes: aroK (SAMN02746066_00741, A0A1M7FZJ5), aroK (SAMN02746066_04013, A0A1M7MVQ7)
  shikimate + ATP = 3-phosphoshikimate + ADP + H(+) [RHEA:13121]
Step 6 of 7: 3-phosphoshikimate 1-carboxyvinyltransferase (EC 2.5.1.19). Genes: aroA (SAMN02746066_02867, A0A1M7KPJ7)
  3-phosphoshikimate + phosphoenolpyruvate = 5-O-(1-carboxyvinyl)-3-phosphoshikimate + phosphate [RHEA:21256]
Step 7 of 7: chorismate synthase (EC 4.2.3.5). Genes: aroC (SAMN02746066_04016, A0A1M7MUM4)
  5-O-(1-carboxyvinyl)-3-phosphoshikimate = chorismate + phosphate [RHEA:21020]

Pathway: chorismate biosynthesis (metabolic intermediate biosynthesis) in Anaerosporobacter mobilis DSM 15930.
